Phospholipid metabolism in Acidilobus saccharovorans 345-15

Class: Lipid metabolism. Proteins placed by automatic annotation (unreviewed entries).

Member: archaetidylinositol phosphate synthase (EC 2.7.8.39). Genes: ASAC_0559 (D9Q0X8)
  CDP-2,3-bis-O-(phytanyl)-sn-glycerol + 1D-myo-inositol 3-phosphate = saturated 1-archaetidyl-1D-myo-inositol 3-phosphate + CMP + H(+) [RHEA:36823]
